Toll Like Receptor TLR1:TLR2 Cascade

Organism: Gallus gallus
Source: Reactome R-GGA-168179; GO: toll-like receptor TLR1:TLR2 signaling pathway (GO:0038123)

Inferred computationally, by protein orthology, from the curated human pathway; names of forms and residue numbers follow that pathway's proteins.

Part of: Toll Like Receptor 2 (TLR2) Cascade
Contains the pathways:
- MyD88:MAL(TIRAP) cascade initiated on plasma membrane

Evidence (PubMed): 12975352

Genes (sub-pathways included) (54): ATF1, ATF2, CASP8, CWF19L1, DUSP3, DUSP4, FOS, IKBKB, IKBKG, IRAK2, JUN, LOC100858386, LRRC14, MAP2K3, MAP2K4, MAP2K6, MAP3K7, MAP3K8, MAPK10, MAPK14, MAPK3, MAPK8, MAPK9, MAPKAPK2, MKP3, N4BP1, NFKB1, NFKB2, NFKBIA, NFKBIB, NKIRAS1, NKIRAS2, NLRC5, NLRX1, RCJMB04_15e18, RCJMB04_15n4, RCJMB04_38f16, RELA, RPS27A, RPS6KA1, RPS6KA2, RPS6KA3, RPS6KA5, TAB1, TAB2, TAB3, TIRAP, TNIP2, TRAF2, TRAF6, UBA52, USP14, USP41, VRK3